Response to iron deficiency

Organism: Ipomoea triloba
Source: Plant Reactome R-ITR-9025714

Inferred computationally, by protein orthology, from the curated rice pathway; names of forms and residue numbers follow that pathway's proteins.

Part of: Inorganic nutrients metabolism
Child pathways:
- Mugineic acid biosynthesis (followed by: Iron uptake and transport in root vascular system)
- Iron uptake and transport in root vascular system

Genes (sub-pathways included) (15): LOC115997991, LOC116002540, LOC116005496, LOC116006981, LOC116007338, LOC116007339, LOC116007614, LOC116019846, LOC116025017, LOC116027497, LOC116028946, LOC116033308, itb12g17530, itb12g26840, itb13g16020